A KEGG organism pathway
Organism: Alexandromys fortis (reed vole) (Eukaryotes > Animals > Mammals > Rodents)
Derived from the reference map by orthology, which does not show that the pathway is active here.

Interactions and regulation (reference wiring, genes placed by orthology)
  Key: -> activation, -| inhibition, => induced expression, =| repressed expression, --- binding, -+- dissociation, ..> indirect effect, -/- lost interaction, ... state change.
  Cd80/Cd86 -> Cd28
  126494845 [MHC2] group (126494845 [MHC2], 126494850 [MHC2], 126494852 [MHC2], 126494853 [MHC2], 126494854 [MHC2], 126494856 [MHC2], 126494857 [MHC2], 126494858 [MHC2], 126495602 [MHC2], 126495603 [MHC2], 126495604 [MHC2], 126496141 [MHC2], 126499777 [MHC2], 126499785 [MHC2], 126499788 [MHC2], 126499795 [MHC2], 126500662 [MHC2], 126502560 [MHC2], 126502685 [MHC2]) -> 126493857 [TRAV]
  126494243 [MHC1] group (126494243 [MHC1], 126494244 [MHC1], 126494248 [MHC1], 126494250 [MHC1], 126494251 [MHC1], 126494252 [MHC1], 126494272 [MHC1], 126494405 [MHC1], 126494874 [MHC1], 126495552 [MHC1], 126495553 [MHC1], 126495556 [MHC1], 126495655 [MHC1], 126495669 [MHC1], 126495676 [MHC1], 126495678 [MHC1], 126495861 [MHC1], 126495862 [MHC1], 126495896 [MHC1], 126495897 [MHC1], 126496142 [MHC1], 126496283 [MHC1], 126499744 [MHC1]) -> 126493857 [TRAV]
  Faslg -> Fas

Genes
  Cpe (126499468): carboxypeptidase E [K01294; EC 3.4.17.10]
  126492597: granzyme B-like [K01353; EC 3.4.21.79]
  126492601: granzyme B(G,H)-like isoform X1 [K01353; EC 3.4.21.79]
  126492609: granzyme C-like [K01353; EC 3.4.21.79]
  126496582: granzyme B(G,H)-like [K01353; EC 3.4.21.79]
  Gad1 (126488377): glutamate decarboxylase 1 isoform X1 [K01580; EC 4.1.1.15]
  Gad2 (126507900): glutamate decarboxylase 2 [K01580; EC 4.1.1.15]
  Tnf (126494877): tumor necrosis factor [K03156]
  Hspd1 (126511801): 60 kDa heat shock protein, mitochondrial [K04077; EC 5.6.1.7]
  Il1a (126496717): interleukin-1 alpha isoform X1 [K04383]
  Faslg (126511310): tumor necrosis factor ligand superfamily member 6 [K04389]
  Fas (126511231): tumor necrosis factor receptor superfamily member 6 [K04390]
  Il1b (126496850): interleukin-1 beta [K04519]
  Ins (126498130): insulin [K04526]
  Ifng (126515663): interferon gamma [K04687]
  Il12a (126504946): interleukin-12 subunit alpha [K05406]
  Cd80 (126505596): T-lymphocyte activation antigen CD80 [K05412]
  Cd86 (126488737): T-lymphocyte activation antigen CD86 isoform X1 [K05413]
  Il12b (126499523): interleukin-12 subunit beta [K05425]
  Il2 (126499332): interleukin-2 [K05429]
  Lta (126494878): lymphotoxin-alpha [K05468]
  Cd28 (126508842): T-cell-specific surface glycoprotein CD28 isoform X1 [K06470]
  126494243: patr class I histocompatibility antigen, CH28 alpha chain-like [K06751]
  126494244: class I histocompatibility antigen, B alpha chain-like [K06751]
  126494248: patr class I histocompatibility antigen, A-126 alpha chain-like [K06751]
  126494250: class I histocompatibility antigen, Gogo-B*0102 alpha chain-like [K06751]
  126494251: saoe class I histocompatibility antigen, A alpha chain-like [K06751]
  126494252: saoe class I histocompatibility antigen, A alpha chain-like [K06751]
  126494272: H-2 class I histocompatibility antigen, Q10 alpha chain-like isoform X1 [K06751]
  126494405: H-2 class I histocompatibility antigen, D-37 alpha chain-like isoform X1 [K06751]
  126494874: H-2 class I histocompatibility antigen, Q10 alpha chain-like isoform X1 [K06751]
  126495552: H-2 class I histocompatibility antigen, Q10 alpha chain-like isoform X1 [K06751]
  126495553: H-2 class I histocompatibility antigen, D-37 alpha chain-like [K06751]
  126495556: H-2 class I histocompatibility antigen, D-37 alpha chain-like isoform X1 [K06751]
  126495655: H-2 class I histocompatibility antigen, Q10 alpha chain-like isoform X1 [K06751]
  126495669: patr class I histocompatibility antigen, A-2 alpha chain-like [K06751]
  126495676: H-2 class I histocompatibility antigen, L-D alpha chain-like [K06751]
  126495678: H-2 class I histocompatibility antigen, Q10 alpha chain-like [K06751]
  126495861: RT1 class I histocompatibility antigen, AA alpha chain-like isoform X1 [K06751]
  126495862: H-2 class I histocompatibility antigen, L-D alpha chain-like [K06751]
  126495896: H-2 class I histocompatibility antigen, alpha chain-like isoform X1 [K06751]
  126495897: H-2 class I histocompatibility antigen, Q10 alpha chain-like isoform X1 [K06751]
  126496142: H-2 class I histocompatibility antigen, Q10 alpha chain-like [K06751]
  126496283: H-2 class I histocompatibility antigen, alpha chain-like [K06751]
  126499744: H-2 class I histocompatibility antigen, Q10 alpha chain-like [K06751]
  126494845: rano class II histocompatibility antigen, A beta chain-like [K06752]
  126494850: H-2 class II histocompatibility antigen, E-D beta chain-like isoform X1 [K06752]
  126494852: H-2 class II histocompatibility antigen, E-U alpha chain [K06752]
  126494853: HLA class II histocompatibility antigen, DO beta chain-like [K06752]
  126494854: rano class II histocompatibility antigen, B-1 beta chain-like isoform X1 [K06752]
  126494856: H-2 class II histocompatibility antigen, A-R alpha chain-like [K06752]
  126494857: H-2 class II histocompatibility antigen, A-F alpha chain-like [K06752]
  126494858: HLA class II histocompatibility antigen, DR beta 5 chain-like [K06752]
  126495602: rano class II histocompatibility antigen, A beta chain [K06752]
  126495603: H-2 class II histocompatibility antigen, A-F alpha chain-like [K06752]
  126495604: H-2 class II histocompatibility antigen, A-R alpha chain-like [K06752]
  126496141: rano class II histocompatibility antigen, A beta chain-like [K06752]
  126499777: class II histocompatibility antigen, M alpha chain [K06752]
  126499785: HLA class II histocompatibility antigen, DO alpha chain [K06752]
  126499788: HLA class II histocompatibility antigen, DP beta 1 chain-like [K06752]
  126499795: RLA class II histocompatibility antigen, DP alpha-1 chain [K06752]
  126500662: rano class II histocompatibility antigen, B-1 beta chain-like [K06752]
  126502560: HLA class II histocompatibility antigen, DO beta chain isoform X1 [K06752]
  126502685: class II histocompatibility antigen, M beta 1 chain [K06752]
  Ptprn2 (126487827): receptor-type tyrosine-protein phosphatase N2 [K07817; EC 3.1.3.48]
  Ptprn (126512962): receptor-type tyrosine-protein phosphatase-like N isoform X1 [K07817; EC 3.1.3.48]
  Prf1 (126501216): perforin 1 [K07818]
  126493857: T cell receptor alpha chain V region [K10784]
  Ica1 (126513745): islet cell auto antigen 1 [K19863]

Name of this pathway: Type I diabetes mellitus - Alexandromys fortis (reed vole)
KEGG pathway mfot04940
Class: Human Diseases > Endocrine and metabolic disease
